# Smpdl3b
Organism: Rattus norvegicus (translated from human by orthology)
Evidence: text mining, prediction, high-throughput screens or automatic expansion of pathway diagrams; not curated as such by hand
Identifier: Q4V7D9

Text-mined or predicted regulation:
Transcription factors without a cited paper, each regulates transcription of Smpdl3b: A0A8I5ZMQ8, Egr1 [PAZAR, DoRothEA confidence D]; A6KC47, Foxa1, Hnf4a [ARACNe-GTEx, PAZAR, DoRothEA confidence D]